A KEGG organism pathway
Organism: Chromobacterium sp. ATCC 53434 (Prokaryotes > Bacteria > Betaproteobacteria > Chromobacterium)
Derived from the reference map by orthology, which does not show that the pathway is active here.

Reactions:
L-4-Hydroxyphenylglycine + L-Arginine + L-Serine => Nocardicin G. 5 ATP + 3 L-4-Hydroxyphenylglycine + L-Arginine + L-Serine + H2O <=> 5 AMP + 5 Diphosphate + Nocardicin G + L-4-Hydroxyphenylglycyl-L-arginine (R10880). Catalysed by MbtH protein: CXB49_07670, CXB49_07995, CXB49_11685.
L-Aspartate => 4-Phospho-L-aspartate. ATP + L-Aspartate <=> ADP + 4-Phospho-L-aspartate (R00480, EC 2.7.2.4). Catalysed by aspartate kinase: CXB49_17165.
Sulfate => Adenylyl sulfate. ATP + Sulfate <=> Diphosphate + Adenylyl sulfate (R00529, EC 2.7.7.4). Catalysed by sulfate adenylyltransferase subunit 1: CXB49_09380; sulfate adenylyltransferase subunit 2: CXB49_09375.
Pyruvate + L-Aspartate 4-semialdehyde => (2S,4S)-4-Hydroxy-2,3,4,5-tetrahydrodipicolinate. L-Aspartate 4-semialdehyde + Pyruvate <=> (2S,4S)-4-Hydroxy-2,3,4,5-tetrahydrodipicolinate + H2O (R10147, EC 4.3.3.7). Catalysed by 4-hydroxy-tetrahydrodipicolinate synthase: CXB49_03450, dapA (CXB49_12345).
(2S,4S)-4-Hydroxy-2,3,4,5-tetrahydrodipicolinate => 2,3,4,5-Tetrahydrodipicolinate. 2,3,4,5-Tetrahydrodipicolinate + NAD+ + H2O <=> (2S,4S)-4-Hydroxy-2,3,4,5-tetrahydrodipicolinate + NADH + H+ (R04198, EC 1.17.1.8). Catalysed by 4-hydroxy-tetrahydrodipicolinate reductase: CXB49_13390.
(2S,4S)-4-Hydroxy-2,3,4,5-tetrahydrodipicolinate => 2,3,4,5-Tetrahydrodipicolinate. 2,3,4,5-Tetrahydrodipicolinate + NADP+ + H2O <=> (2S,4S)-4-Hydroxy-2,3,4,5-tetrahydrodipicolinate + NADPH + H+ (R04199, EC 1.17.1.8). Catalysed by 4-hydroxy-tetrahydrodipicolinate reductase: CXB49_13390.

Other genes on the map:
asd (CXB49_07870): aspartate-semialdehyde dehydrogenase [K00133; EC 1.2.1.11]
CXB49_07875: aspartate-semialdehyde dehydrogenase [K00133; EC 1.2.1.11]

The pathway described above: Monobactam biosynthesis - Chromobacterium sp. ATCC 53434
KEGG pathway chro00261
Class: Metabolism > Biosynthesis of other secondary metabolites
